Organism: Cyprinodon variegatus. Proteins placed by automatic annotation (unreviewed entries).

Sub-pathway: (R)-mevalonate from acetyl-CoA
Step 2 of 3: hydroxymethylglutaryl-CoA synthase (EC 2.3.3.10). Genes: ENSCVAG00000021237.1 (A0A3Q2EHD3)
  acetoacetyl-CoA + acetyl-CoA + H2O = (3S)-3-hydroxy-3-methylglutaryl-CoA + CoA + H(+) [RHEA:10188]
Step 3 of 3: hydroxymethylglutaryl-CoA reductase (NADPH) (EC 1.1.1.34). Genes: ENSCVAG00000013227.1 (A0A3Q2E4K5), ENSCVAG00000000631.1 (A0A3Q2FZE8)
  (R)-mevalonate + 2 NADP(+) + CoA = (3S)-3-hydroxy-3-methylglutaryl-CoA + 2 NADPH + 2 H(+) [RHEA:15989]

Pathway: (R)-mevalonate biosynthesis (metabolic intermediate biosynthesis) in Cyprinodon variegatus.
